# Protein homeostasis > ubiquitin-proteasome system > membrane-associated protein degradation > ER-associated protein degradation (ERAD) > HRD1 E3 ubiquitin ligase complex > associated plant-specific component PAWH

Organism: Pisum sativum
Source: MapMan bin assignment (PLAZA 5.0)

Genes assigned to this bin (1):
- Psat4g072760

Identifier: 19.2.4.2.1.6
Parent bin: Protein homeostasis > ubiquitin-proteasome system > membrane-associated protein degradation > ER-associated protein degradation (ERAD) > HRD1 E3 ubiquitin ligase complex
